CDP-diacylglycerol biosynthesis in Allosphingosinicella humi

Class: Phospholipid metabolism. Proteins placed by automatic annotation (unreviewed entries).

Sub-pathway: CDP-diacylglycerol from sn-glycerol 3-phosphate
Step 3 of 3: phosphatidate cytidylyltransferase (EC 2.7.7.41). Genes: DF286_13785 (A0A2U2IYP6)
  a 1,2-diacyl-sn-glycero-3-phosphate + CTP + H(+) = a CDP-1,2-diacyl-sn-glycerol + diphosphate [RHEA:16229]
